One subsystem of 2259134.3 (emmamglass/PATHGENN), a genome-scale metabolic model of Sutterella megalosphaeroides: 7 reactions and 2 genes.
The model file names no subsystems; reactions are grouped by the subsystem or pathway that their identifiers have in BiGG, VMH, KEGG or MetaCyc, so a group may be only a fragment of its pathway.
Gene identifiers with a prefix, such as lgl:AO203_08880, appear to be sequence matches in KEGG and can belong to other species.

- 5-Fluoromuconolactone + H2O ⇌ F- + 2 H+ + Maleylacetate in the cytosol. 5-fluoromuconolactone lactonohydrolase (EC 3.1.1.45), encoded by lgl:AO203_08880.
- 4-Fluoromuconolactone + H2O ⇌ 2 H+ + F- + Maleylacetate in the cytosol. 4-fluoromuconolactone lactonohydrolase (EC 3.1.1.45), encoded by lgl:AO203_08880.
- 4-Fluorobenzoate + NADH + O2 + H+ ⇌ 4-Fluorocyclohexadiene-cis,cis-1,2-diol-1-carboxylate + NAD in the cytosol. 4-fluorobenzoate,NADH:oxygen oxidoreductase (1,2-hydroxylating) (EC 1.14.12.10), encoded by hoh:Hoch_5279.
- 2-Fluorobenzoate + NADH + O2 + H+ ⇌ 2-Fluorocyclohexadiene-cis,cis-1,2-diol-1-carboxylate + NAD in the cytosol. 2-fluorobenzoate,NADH:oxygen oxidoreductase (1,2-hydroxylating) (EC 1.14.12.10), encoded by hoh:Hoch_5279.
- 3-Fluorobenzoate + NADH + O2 + H+ ⇌ 3-Fluorocyclohexadiene-cis,cis-1,2-diol-1-carboxylate + NAD in the cytosol. 3-fluorobenzoate,NADH:oxygen oxidoreductase (1,2-hydroxylating) (EC 1.14.12.10), encoded by hoh:Hoch_5279.
- NADH + O2 + H+ + 2-Fluorobenzoate ⇌ 6-Fluorocyclohexadiene-cis,cis-1,2-diol-1-carboxylate + NAD in the cytosol. 2-fluorobenzoate,NADH:oxygen oxidoreductase (1,2-hydroxylating) (EC 1.14.12.10), encoded by hoh:Hoch_5279.
- NADH + O2 + H+ + 3-Fluorobenzoate ⇌ 5-Fluorocyclohexadiene-cis,cis-1,2-diol-1-carboxylate + NAD in the cytosol. 3-fluorobenzoate,NADH:oxygen oxidoreductase (1,2-hydroxylating) (EC 1.14.12.10), encoded by hoh:Hoch_5279.

Genes: lgl:AO203_08880, hoh:Hoch_5279

Subsystem: Fluorobenzoate degradation